Pathway: Carbon fixation pathways in prokaryotes - Sulfurimonas denitrificans
KEGG pathway tdn00720
Organism: Sulfurimonas denitrificans (Prokaryotes > Bacteria > Campylobacterota > Sulfurimonas)
The steps and any description are KEGG's general ones. This genome's genes are matched to them by orthology.
Class: Metabolism > Energy metabolism

Carbon fixation is an important pathway for autotrophs living in various environments. Plants and cyanobacteria fix CO2 as organic compounds using solar energy mainly by the reductive pentose phosphate cycle (also called Calvin cycle, Calvin-Benson cycle, or Calvin-Benson-Bassham cycle). There are, at least, five additional carbon fixation pathways known to exist in autotrophic bacteria and archaea, which differ in reducing compounds, energy source, and oxygen sensitivity of enzymes. (i) The reductive citric acid cycle (Arnon-Buchanan cycle) is found in microaerophiles and anaerobes, such as green sulfur bacteria. In one complete turn of this cycle, four molecules of CO2 are fixed by the enzymes that are sensitive to oxygen, resulting in the production of one molecule of oxaloacetate, which is itself an intermediate of the cycle. (ii) The reductive acetyl-CoA pathway (Wood-Ljungdahl pathway) is found in strictly anaerobic bacteria and archaea (Proteobacteria, Planctomycetes, Spirochaetes, and Euryarchaeota), some of which are methane-forming. A bifunctional enzyme, carbon monoxide dehydrogenase/acetyl-CoA synthase, catalyzes the reactions from CO2 to CO and from CO2 to a methyl group, and then to generate acetyl-CoA. (iii) The 3-hydroxypropionate bicycle is found in some green non-sulphur bacteria of the family Chloroflexaceae. In one complete turn of this bicycle, three molecules of bicarbonate are converted into one molecule of pyruvate. In addition, this bicycle provides the secondary benefit of useful intermediates for biosynthesis: acetyl-CoA, glyoxylate, and succinyl-CoA. (iv) The hydroxypropionate-hydroxybutyrate cycle is found in aerobic Crenarchaeota, Acidianus, Metallosphaera, and Sulfolobales. Some of the intermediates and the carboxylation reactions are the same as in the 3-hydroxypropionate bicycle. One complete turn of this cycle generates two molecules of acetyl-CoA, one of which is reutilized in the the cycle and the other is removed for cell material biosynthesis. (v) The dicarboxylate-hydroxybutyrate cycle was named after its intermediates: succinate (a kind of dicarboxylate) and hydroxybutyrate. This cycle has been found only in Ignicoccus hospitals, a strictly anaerobic hyperthermophilic archaea. Recent genome study suggests that this cycle may exist in Desulfurococcales (to which Ignicoccus belongs) and Thermoproteales (a taxon close to the origin of archaea). The first half of the cycle, from acetyl-CoA to succinate-CoA, corresponds to the reductive citric acid cycle and the latter half of the cycle, from succinate-CoA to two molecules of acetyl-CoA, corresponds to the hydroxypropionate-hydroxybutyrate cycle.

Reductive citrate cycle (Arnon-Buchanan cycle) (module M00173, complete in this genome):
Step 1: Acetyl-CoA => Pyruvate. 2 Reduced ferredoxin + Acetyl-CoA + CO2 + 2 H+ <=> 2 Oxidized ferredoxin + Pyruvate + CoA (R01196, EC 1.2.7.1, 1.2.7.11). Catalysed by pyruvate ferredoxin oxidoreductase alpha subunit: Suden_0098; pyruvate ferredoxin oxidoreductase beta subunit: Suden_0099; pyruvate ferredoxin oxidoreductase delta subunit: Suden_0097; 2-oxoglutarate/2-oxoacid ferredoxin oxidoreductase subunit alpha: Suden_1053; 2-oxoglutarate/2-oxoacid ferredoxin oxidoreductase subunit beta: Suden_1054.
Step 2: Pyruvate => Phosphoenolpyruvate. Reaction R00199 or R00206. No gene is listed for this step.
Step 3: Phosphoenolpyruvate => Oxaloacetate. Reaction R00345. No gene is listed for this step.
  Alternative to steps 2-3: Pyruvate => Oxaloacetate. ATP + Pyruvate + HCO3- <=> ADP + Orthophosphate + Oxaloacetate (R00344, EC 6.4.1.1). Catalysed by pyruvate carboxylase subunit A: Suden_0622; pyruvate carboxylase subunit B: Suden_1259.
Step 4: Oxaloacetate => (S)-Malate. (S)-Malate + NAD+ <=> Oxaloacetate + NADH + H+ (R00342, EC 1.1.1.37). Catalysed by malate dehydrogenase: Suden_1048.
Step 5: (S)-Malate <=> Fumarate. (S)-Malate <=> Fumarate + H2O (R01082, EC 4.2.1.2). Catalysed by fumarate hydratase, class II: Suden_1049.
Step 6: Fumarate <=> Succinate. Quinone + Succinate <=> Hydroquinone + Fumarate (R02164, EC 1.3.5.1). Catalysed by succinate dehydrogenase flavoprotein subunit: Suden_1030; succinate dehydrogenase iron-sulfur subunit: Suden_1029; succinate dehydrogenase cytochrome b subunit: Suden_1028.
Step 7: Succinate => Succinyl-CoA. ATP + Succinate + CoA <=> ADP + Orthophosphate + Succinyl-CoA (R00405, EC 6.2.1.5). Catalysed by succinyl-CoA synthetase alpha subunit: Suden_1051; succinyl-CoA synthetase beta subunit: Suden_1050.
Step 8: Succinyl-CoA => 2-Oxoglutarate. 2 Reduced ferredoxin + Succinyl-CoA + CO2 + 2 H+ <=> 2 Oxidized ferredoxin + 2-Oxoglutarate + CoA (R01197, EC 1.2.7.11, 1.2.7.3). Catalysed by 2-oxoglutarate/2-oxoacid ferredoxin oxidoreductase subunit alpha: Suden_1053; 2-oxoglutarate/2-oxoacid ferredoxin oxidoreductase subunit beta: Suden_1054; 2-oxoglutarate ferredoxin oxidoreductase subunit delta: Suden_1052; 2-oxoglutarate ferredoxin oxidoreductase subunit gamma: Suden_1055.
Step 9: 2-Oxoglutarate => Isocitrate. Isocitrate + NADP+ <=> 2-Oxoglutarate + CO2 + NADPH + H+ (R00267, EC 1.1.1.42). Catalysed by isocitrate dehydrogenase: Suden_1047.
Step 10: Isocitrate => cis-Aconitate. Isocitrate <=> cis-Aconitate + H2O (R01900, EC 4.2.1.3). Catalysed by aconitate hydratase 2 / 2-methylisocitrate dehydratase: Suden_1040.
Step 11: cis-Aconitate => Citrate. Citrate <=> cis-Aconitate + H2O (R01325, EC 4.2.1.3). Catalysed by aconitate hydratase 2 / 2-methylisocitrate dehydratase: Suden_1040.
Step 12: Citrate => (3S)-Citryl-CoA. Reaction R01322. No gene is listed for this step.
Step 13: (3S)-Citryl-CoA => Oxaloacetate + Acetyl-CoA. Reaction R00354. No gene is listed for this step.
  Alternative to steps 12-13: Citrate => Acetyl-CoA. ATP + Citrate + CoA <=> ADP + Orthophosphate + Acetyl-CoA + Oxaloacetate (R00352, EC 2.3.3.8). Catalysed by ATP-citrate lyase alpha-subunit: Suden_0571; ATP-citrate lyase beta-subunit: Suden_0570.

Phosphate acetyltransferase-acetate kinase pathway, acetyl-CoA => acetate (module M00579, complete in this genome):
Step 1: Acetyl-CoA <=> Acetyl phosphate. Acetyl-CoA + Orthophosphate <=> CoA + Acetyl phosphate (R00230, EC 2.3.1.8). Catalysed by phosphate acetyltransferase: Suden_0055.
Step 2: Acetyl phosphate <=> Acetate. ATP + Acetate <=> ADP + Acetyl phosphate (R00315, EC 2.7.2.1). Catalysed by acetate kinase: Suden_0056.

Further reactions:
  Acetyl-CoA => Malonyl-CoA. ATP + Acetyl-CoA + HCO3- <=> ADP + Orthophosphate + Malonyl-CoA (R00742, EC 6.4.1.2). Catalysed by acetyl-CoA carboxylase carboxyl transferase subunit alpha: Suden_1608; acetyl-CoA carboxylase carboxyl transferase subunit beta: Suden_1174.
  CO2 => Formate. Formate + NADP+ <=> CO2 + NADPH + H+ (R00134, EC 1.17.1.10). Catalysed by formate dehydrogenase (NADP+) beta subunit: Suden_1824.
  10-Formyltetrahydrofolate => 5,10-Methenyltetrahydrofolate. 5,10-Methenyltetrahydrofolate + H2O <=> 10-Formyltetrahydrofolate + H+ (R01655, EC 3.5.4.9). Catalysed by methylenetetrahydrofolate dehydrogenase (NADP+) / methenyltetrahydrofolate cyclohydrolase: Suden_1113.
  5,10-Methenyltetrahydrofolate => 5,10-Methylenetetrahydrofolate. 5,10-Methylenetetrahydrofolate + NADP+ <=> 5,10-Methenyltetrahydrofolate + NADPH (R01220, EC 1.5.1.5). Catalysed by methylenetetrahydrofolate dehydrogenase (NADP+) / methenyltetrahydrofolate cyclohydrolase: Suden_1113.
  Acetate => Acetyl-CoA. ATP + Acetate + CoA <=> AMP + Diphosphate + Acetyl-CoA (R00235, EC 6.2.1.1). Catalysed by acetyl-CoA synthetase: Suden_1451.

Modules complete in this genome:
  Reductive citrate cycle (Arnon-Buchanan cycle) (M00173)
  Phosphate acetyltransferase-acetate kinase pathway, acetyl-CoA => acetate (M00579)
